# Monobactam biosynthesis - Natronococcus occultus
KEGG pathway nou00261
Organism: Natronococcus occultus (Prokaryotes > Archaea > Methanobacteriota > Natronococcus)
The steps and any description are KEGG's general ones. This genome's genes are matched to them by orthology.
Class: Metabolism > Biosynthesis of other secondary metabolites

[Reactions]
- L-Aspartate => 4-Phospho-L-aspartate. ATP + L-Aspartate <=> ADP + 4-Phospho-L-aspartate (R00480, EC 2.7.2.4). Catalysed by aspartate kinase: Natoc_0006.
- Pyruvate + L-Aspartate 4-semialdehyde => (2S,4S)-4-Hydroxy-2,3,4,5-tetrahydrodipicolinate. L-Aspartate 4-semialdehyde + Pyruvate <=> (2S,4S)-4-Hydroxy-2,3,4,5-tetrahydrodipicolinate + H2O (R10147, EC 4.3.3.7). Catalysed by 4-hydroxy-tetrahydrodipicolinate synthase: Natoc_0721, Natoc_1564, Natoc_2164.
- (2S,4S)-4-Hydroxy-2,3,4,5-tetrahydrodipicolinate => 2,3,4,5-Tetrahydrodipicolinate. 2,3,4,5-Tetrahydrodipicolinate + NAD+ + H2O <=> (2S,4S)-4-Hydroxy-2,3,4,5-tetrahydrodipicolinate + NADH + H+ (R04198, EC 1.17.1.8). Catalysed by 4-hydroxy-tetrahydrodipicolinate reductase: Natoc_0722.
- (2S,4S)-4-Hydroxy-2,3,4,5-tetrahydrodipicolinate => 2,3,4,5-Tetrahydrodipicolinate. 2,3,4,5-Tetrahydrodipicolinate + NADP+ + H2O <=> (2S,4S)-4-Hydroxy-2,3,4,5-tetrahydrodipicolinate + NADPH + H+ (R04199, EC 1.17.1.8). Catalysed by 4-hydroxy-tetrahydrodipicolinate reductase: Natoc_0722.

[Other genes on the map]
- Natoc_3830: aspartate-semialdehyde dehydrogenase [K00133; EC 1.2.1.11]
